Taurine and hypotaurine metabolism - Candidatus Thiothrix sulfatifontis
KEGG pathway tsj00430
Organism: Candidatus Thiothrix sulfatifontis (Prokaryotes > Bacteria > other Gammaproteobacteria > Thiothrix)
Genes are placed on KEGG's reference pathway by orthology. The organism may not use every step.
Only part of this genome's gene assignments is listed here.
Class: Metabolism > Metabolism of other amino acids

[Phosphate acetyltransferase-acetate kinase pathway, acetyl-CoA => acetate (module M00579, complete in this genome)]
1) Acetyl-CoA <=> Acetyl phosphate. Acetyl-CoA + Orthophosphate <=> CoA + Acetyl phosphate (R00230, EC 2.3.1.8). Catalysed by phosphate acetyltransferase: pta (L3K52_13280).
2) Acetyl phosphate <=> Acetate. ATP + Acetate <=> ADP + Acetyl phosphate (R00315, EC 2.7.2.1). Catalysed by acetate kinase: L3K52_13275.

[Modules complete in this genome]
- Phosphate acetyltransferase-acetate kinase pathway, acetyl-CoA => acetate (M00579)
